Fatty acid beta-oxidation in Aphidius gifuensis

Class: Lipid metabolism. Proteins placed by automatic annotation (unreviewed entries).

Member: carnitine O-palmitoyltransferase (EC 2.3.1.21). Genes: HCN44_009903 (A0A835CQG2)
  (R)-carnitine + hexadecanoyl-CoA = O-hexadecanoyl-(R)-carnitine + CoA [RHEA:12661]
Member: enoyl-CoA hydratase (EC 4.2.1.17); 3-hydroxyacyl-CoA dehydrogenase (EC 1.1.1.35); long-chain-3-hydroxyacyl-CoA dehydrogenase (EC 1.1.1.211). Genes: HCN44_002344 (A0A834Y2Z8)
  a (3S)-3-hydroxyacyl-CoA = a (2E)-enoyl-CoA + H2O [RHEA:16105]
  a (3S)-3-hydroxyacyl-CoA + NAD(+) = a 3-oxoacyl-CoA + NADH + H(+) [RHEA:22432]
  a 4-saturated-(3S)-3-hydroxyacyl-CoA = a (3E)-enoyl-CoA + H2O [RHEA:20724]
  (3S)-hydroxyhexadecanoyl-CoA + NAD(+) = 3-oxohexadecanoyl-CoA + NADH + H(+) [RHEA:31159]
  (3S)-hydroxydecanoyl-CoA + NAD(+) = 3-oxodecanoyl-CoA + NADH + H(+) [RHEA:31187]
  (3S)-hydroxyoctanoyl-CoA + NAD(+) = 3-oxooctanoyl-CoA + NADH + H(+) [RHEA:31195]
  (3S)-hydroxyhexadecanoyl-CoA = (2E)-hexadecenoyl-CoA + H2O [RHEA:31163]
  (3S)-hydroxyoctanoyl-CoA = (2E)-octenoyl-CoA + H2O [RHEA:31199]
  (3S)-3-hydroxydodecanoyl-CoA + NAD(+) = 3-oxododecanoyl-CoA + NADH + H(+) [RHEA:31179]
  (3S)-3-hydroxydodecanoyl-CoA = (2E)-dodecenoyl-CoA + H2O [RHEA:31075]
  (3S)-hydroxytetradecanoyl-CoA + NAD(+) = 3-oxotetradecanoyl-CoA + NADH + H(+) [RHEA:31167]
  1'-[1,2-di-(9Z,12Z-octadecadienoyl)-sn-glycero-3-phospho]-3'-[1-(9Z,12Z-octadecadienoyl)-sn-glycero-3-phospho]-glycerol + hexadecanoyl-CoA = 1'-[1,2-di-(9Z,12Z-octadecadienoyl)-sn-glycero-3-phospho]-3'-[1-(9Z,12Z-octadecadienoyl)-2-hexadecanoyl-sn-glycero-3-phospho]-glycerol + CoA [RHEA:43680]
  a long-chain (3S)-3-hydroxy fatty acyl-CoA + NAD(+) = a long-chain 3-oxo-fatty acyl-CoA + NADH + H(+) [RHEA:52656]
  1'-[1,2-di-(9Z,12Z-octadecadienoyl)-sn-glycero-3-phospho]-3'-[1-(9Z,12Z-octadecadienoyl)-sn-glycero-3-phospho]-glycerol + (9Z)-octadecenoyl-CoA = 1'-[1,2-di-(9Z,12Z-octadecadienoyl)-sn-glycero-3-phospho]-3'-[1-(9Z,12Z-octadecadienoyl)-2-(9Z-octadecenoyl)-sn-glycero-3-phospho]-glycerol + CoA [RHEA:43676]
  1'-[1,2-di-(9Z,12Z-octadecadienoyl)-sn-glycero-3-phospho]-3'-[1-(9Z,12Z-octadecadienoyl)-sn-glycero-3-phospho]-glycerol + (9Z,12Z)-octadecadienoyl-CoA = 1',3'-bis-[1,2-di-(9Z,12Z-octadecadienoyl)-sn-glycero-3-phospho]-glycerol + CoA [RHEA:43672]
Member. Genes: HCN44_001491 (A0A834XTZ2)
  4,8-dimethylnonanoyl-CoA + (R)-carnitine = O-4,8-dimethylnonanoyl-(R)-carnitine + CoA [RHEA:44860]
Member. Genes: HCN44_008155 (A0A834XNV3)
  (3E,5Z)-octadienoyl-CoA = (2E,4E)-octadienoyl-CoA [RHEA:45244]
  (3E,5Z,8Z,11Z,14Z)-eicosapentaenoyl-CoA = (2E,4E,8Z,11Z,14Z)-eicosapentaenoyl-CoA [RHEA:45224]
